Organism: Acer truncatum
Source: MapMan bin assignment (PLAZA 5.0)

Genes assigned to this bin (1):
- Atru.chr3.4141

MapMan bin: Protein translocation > mitochondrion > inner mitochondrion membrane TIM22 insertion system > component Tim22
Identifier: 23.2.4.1
Parent bin: Protein translocation > mitochondrion > inner mitochondrion membrane TIM22 insertion system
